Menaquinone biosynthesis in Acidovorax carolinensis

Class: Quinol/quinone metabolism. Proteins placed by automatic annotation (unreviewed entries).

Sub-pathway: menaquinol from 1,4-dihydroxy-2-naphthoate
Step 2 of 2: demethylmenaquinone methyltransferase (EC 2.1.1.163); 2-methoxy-6-polyprenyl-1,4-benzoquinol methylase (EC 2.1.1.201). Genes: ubiE (CBP34_15685, A0A240U5T8), ubiE (CBP36_15290, A0A240UG20)
  a 2-demethylmenaquinol + S-adenosyl-L-methionine = a menaquinol + S-adenosyl-L-homocysteine + H(+) [RHEA:42640]
  a 2-methoxy-6-(all-trans-polyprenyl)benzene-1,4-diol + S-adenosyl-L-methionine = a 5-methoxy-2-methyl-3-(all-trans-polyprenyl)benzene-1,4-diol + S-adenosyl-L-homocysteine + H(+) [RHEA:28286]

Not placed at a step:
Member: 1,4-dihydroxy-2-naphthoyl-CoA synthase (EC 4.1.3.36). Genes: menB (CBP34_00800, A0A240TZB6), menB (CBP36_00835, A0A240U986)
  2-succinylbenzoyl-CoA + H(+) = 1,4-dihydroxy-2-naphthoyl-CoA + H2O [RHEA:26562]
